MapMan bin: Chromatin organisation > histone modifications > histone deacetylation
Species: Chondrus crispus
Database: MapMan bin assignment (Mercator4 X4, Ensembl Plants 39)
Identifier: 12.3.2
Parent bin: Chromatin organisation > histone modifications
Child terms with annotated genes: Chromatin organisation > histone modifications > histone deacetylation > HD1 histone deacetylase family (6); Chromatin organisation > histone modifications > histone deacetylation > SIR2 histone deacetylase (2)

Chromatin organisation > histone modifications > histone deacetylation > HD1 histone deacetylase family (6):
- CHC_T00008970001 (histone deacetylase)
- CHC_T00008698001 (histone deacetylase)
- CHC_T00010165001 (Histone deacetylases (HDA1 superfamily))
- CHC_T00005509001 (hypothetical protein)
- CHC_T00002025001 (hypothetical protein)
- CHC_T00000022001 (hypothetical protein)

Chromatin organisation > histone modifications > histone deacetylation > SIR2 histone deacetylase (2):
CHC_T00004236001 CHC_T00003572001
